Porphyrin and chlorophyll metabolism in Lachnoanaerobaculum gingivalis
Subsystem of 2490855.3 (emmamglass/ProbioticsAndWomensHealth), a genome-scale metabolic model of Lachnoanaerobaculum gingivalis. It holds 40 reactions and 37 genes.
The model file names no subsystems; reactions are grouped by the subsystem or pathway that their identifiers have in BiGG, VMH, KEGG or MetaCyc, so a group may be only a fragment of its pathway.
Gene identifiers with a prefix, such as fva:FV113G1_14560, appear to be sequence matches in KEGG and can belong to other species.

1. S-Adenosyl-L-methionine:precorrin-3B C17-methyltransferase (rxn03513_c), EC 2.1.1.131
   Precorrin 3B + S-Adenosyl-L-methionine <=> Precorrin 4 + S-Adenosyl-homocysteine + 2 H+  (cytosol)
   Genes: fva:FV113G1_14560 or lua:D4A81_06215

2. precorrin-3B C17-methyltransferase (rxn04047_c), EC 2.1.1.131
   Cobalt-precorrin 3 + S-Adenosyl-L-methionine <=> Cobalt-precorrin 4 + S-Adenosyl-homocysteine + H+  (cytosol)
   Genes: fva:FV113G1_14560 or lua:D4A81_06215

3. S-Adenosyl-L-methionine:precorrin-4 C20-methyltransferase (rxn02775_c), EC 2.1.1.130
   Precorrin 2 + S-Adenosyl-L-methionine <=> Precorrin 3A + S-Adenosyl-homocysteine + H+  (cytosol)
   Genes: lua:D4A81_06210

4. S-adenosyl-L-methionine:cobalt-factor-II C20-methyltransferase (rxn14270_c), EC 2.1.1.151
   Cobalt-precorrin 2 + S-Adenosyl-L-methionine <=> Cobalt-factor III + S-Adenosyl-homocysteine + H+  (cytosol)
   Genes: lua:D4A81_06210

5. S-Adenosyl-L-Methionine:Cobalt-Precorrin-5B (C1)-Methyltransferase (rxn07587_c), EC 2.1.1.195
   Cobalt-precorrin 5B + S-Adenosyl-L-methionine <=> Cobalt-precorrin 6 + S-Adenosyl-homocysteine + H+  (cytosol)
   Genes: fpr:FP2_02770 or lua:D4A81_06205 or pth:PTH_0951 or fpa:FPR_29210

6. S-Adenosyl-L-Methionine:1-Precorrin-6Y C5,15-Methyltransferase (C-12-Decarboxylating) (rxn03491_c), EC 2.1.1.132
   Precorrin 6B + 2 S-Adenosyl-L-methionine <=> Precorrin 8 + CO2 + 2 S-Adenosyl-homocysteine + 2 H+  (cytosol)
   Genes: lua:D4A81_06225

7. Uroporphyrinogen Methyltransferase (rxn35413_c), EC 2.1.1.107
   2 S-Adenosyl-L-methionine + UroporphyrinogenIII <=> 2 S-Adenosyl-homocysteine + H+ + Precorrin 2  (cytosol)
   Genes: lua:D4A81_01055

8. S-adenosyl-L-methionine:precorrin-4 C11 methyltransferase (rxn03514_c), EC 2.1.1.133
   S-Adenosyl-L-methionine + Precorrin 4 <=> Precorrin 5 + S-Adenosyl-homocysteine + H+  (cytosol)
   Genes: lua:D4A81_06275

9. Precorrin-4 C11-Methyltransferase (rxn30072_c), EC 2.1.1.133
   S-Adenosyl-L-methionine + Cobalt-precorrin 4 <=> S-Adenosyl-homocysteine + Cobalt-precorrin 5  (cytosol)
   Genes: lua:D4A81_06275

10. Cobalt-Precorrin5A Hydrolase (rxn30256_c), EC 3.7.1.12
   Cobalt-precorrin 5 + H2O <=> H+ + Acetaldehyde + Cobalt-precorrin 5B  (cytosol)
   Genes: lua:D4A81_08105

11. S-Adenosyl-L-methionine:uroporphyrin-III C-methyltransferase (rxn02774_c), EC 1.3.1.76
   NAD + Precorrin 2 <=> NADH + 2 H+ + Sirohydrochlorin  (cytosol)
   Genes: lua:D4A81_01035

12. Sirohydrochlorin Ferrochelatase (rxn28987_c), EC 4.99.1.4
   Sirohydrochlorin + Fe2+ <=> Siroheme + 2 H+  (cytosol)
   Genes: lua:D4A81_01035

13. Anaerobic Cobalt Chelatase (rxn37661_c), EC 4.99.1.3
   Co2+ + Sirohydrochlorin <=> 2 H+ + Cobalt-precorrin 2  (cytosol)
   Genes: lua:D4A81_01045 or kal:KALB_1452

14. Precorrin 8X 11,12-methylmutase (rxn03512_c), EC 5.4.1.2, 5.4.99.61
   3 H+ + Precorrin 8 <=> Hydrogenobyrinate  (cytosol)
   Genes: lua:D4A81_06290

15. rxn06887 (rxn06887_c), EC 6.3.5.9
   2 H2O + 2 ATP + 2 L-Glutamine + Hydrogenobyrinate <=> Hydrogenobyrinate diamide + 2 ADP + 2 Phosphate + 2 L-Glutamate + 2 H+  (cytosol)
   Genes: lua:D4A81_06250

16. Cobyrinate:L-Glutamine Amido-Ligase (Adp-Forming) (rxn06979_c), EC 6.3.5.11
   2 H2O + 2 ATP + 2 L-Glutamine + Cobyrinate <=> Cob(II)yrinate diamide + 2 ADP + 2 Phosphate + 2 L-Glutamate + 2 H+  (cytosol)
   Genes: lua:D4A81_06250

17. adenosylcobyric acid synthase (glutamine-hydrolysing) (rxn03540_c), EC 6.3.5.10
   4 H2O + 4 ATP + 4 L-Glutamine + Adenosyl cobyrinate diamide <=> Adenosylcobyric acid + 4 ADP + 4 Phosphate + 4 L-Glutamate + 4 H+  (cytosol)
   Genes: lua:D4A81_06285

18. Adenosylcobinamide-Phosphate Synthase (rxn24142_c), EC 6.3.1.10
   (R)-1-Aminopropan-2-yl phosphate + Adenosylcobyric acid + ATP <=> ADP + Phosphate + H+ + Adenosyl cobinamide phosphate  (cytosol)
   Genes: lua:D4A81_06270

19. rxn04413 (rxn04413_c), EC 2.7.1.156
   Adenosyl cobinamide + GTP <=> Adenosyl cobinamide phosphate + GDP + H+  (cytosol)
   Genes: lua:D4A81_06260

20. Adenosyl cobinamide phosphate guanyltransferase (rxn03537_c), EC 2.7.7.62
   GTP + Adenosyl cobinamide phosphate <=> Adenosylcobinamide-GDP + PPi  (cytosol)
   Genes: lua:D4A81_06260

21. Cobs (rxn19322_c), EC 2.7.8.26
   alpha-Ribazole + Adenosylcobinamide-GDP <=> Calomide + H+ + GMP  (cytosol)
   Genes: lua:D4A81_06265

22. Atp:Cob(I)Alamin Co-Beta-Adenosyltransferase (rxn08194_c), EC 2.5.1.17
   Cbl + ATP <=> Calomide + Triphosphate  (cytosol)
   Genes: lua:D4A81_03640

23. ATP:cobinamide Cobeta-adenosyltransferase (rxn05029_c), EC 2.5.1.17
   Cobinamide + ATP <=> Triphosphate + Adenosyl cobinamide  (cytosol)
   Genes: lua:D4A81_03640

24. ATP:cob(I)yrinic acid-a,c-diamide Cobeta-adenosyltransferase (rxn03535_c), EC 2.5.1.17
   Cob(I)yrinate diamide + ATP <=> Adenosyl cobyrinate diamide + Triphosphate  (cytosol)
   Genes: lua:D4A81_03640

25. Adenosyl cobinamide kinase (rxn03536_c), EC 2.7.1.156
   Adenosyl cobinamide + ATP <=> Adenosyl cobinamide phosphate + ADP + H+  (cytosol)
   Genes: lua:D4A81_06260

26. adenosylcobyric acid:(R)-1-aminopropan-2-ol ligase (ADP-forming) (rxn05054_c), EC 6.3.1.10
   1-Aminopropan-2-ol + ATP + Adenosylcobyric acid <=> ADP + Phosphate + H+ + Adenosyl cobinamide  (cytosol)
   Genes: lua:D4A81_06270

27. precorrin-6A reductase (rxn04050_c), EC 1.3.1.54
   NADPH + 2 H+ + Cobalt-precorrin 6 <=> Cobalt-precorrin 6B + NADP  (cytosol)
   Genes: lua:D4A81_06220

28. (S)-4-Amino-5-oxopentanoate 4,5-aminomutase (rxn38136_c), EC 5.4.3.8
   L-Glutamate1-semialdehyde <=> 5-Aminolevulinate  (cytosol)
   Genes: lua:D4A81_01060

29. 5-Aminolevulinate hydro-lyase(adding 5-aminolevulinate and (rxn28081_c), EC 4.2.1.24
   2 5-Aminolevulinate => Porphobilinogen + 2 H2O + H+  (cytosol)
   Genes: lua:D4A81_01040

30. (4-[2-carboxyethyl]-3-[carboxymethyl]pyrrol-2-yl)methyltransferase (hydrolysing) (rxn30743_c), EC 2.5.1.61, 4.3.1.8
   H2O + 4 Porphobilinogen => 4 NH3 + Hydroxymethylbilane  (cytosol)
   Genes: lua:D4A81_01050

31. Hydroxymethylbilane hydro-lyase(cyclizing) (rxn31104_c), EC 4.2.1.75
   Hydroxymethylbilane <=> UroporphyrinogenIII + H2O  (cytosol)
   Genes: lua:D4A81_01055

32. Uroporphyrinogen Iii Decarboxylase (rxn27432_c), EC 4.1.1.37
   4 H+ + UroporphyrinogenIII => 4 CO2 + CoproporphyrinogenIII  (cytosol)
   Genes: csci:HDCHBGLK_01351

33. Coproporphyrinogen-Iii:S-Adenosyl-L-Methionine Oxidoreductase(Decarboxylating) (rxn32318_c), EC 1.3.98.3, 1.3.99.22
   CoproporphyrinogenIII + 2 S-Adenosyl-L-methionine <=> ProtoporphyrinogenIX + 2 5'-Deoxyadenosine + 2 CO2 + 2 L-Methionine  (cytosol)
   Genes: faa:HMPREF0389_01384 or lua:D4A81_01265 or str:Sterm_4085 or rus:RBI_I01273 or lgo:JCM16774_0612

34. Magnesium-protoporphyrin IX chelatase (rxn38539_c), EC 6.6.1.1
   Mg + Protoporphyrin + H2O + ATP <=> Mg-protoporphyrin IX + ADP + Phosphate + 3 H+  (cytosol)
   Genes: dku:Desku_2232 or paut:Pdca_14000 or stq:Spith_1491

35. RXN-10642 (rxn35415_c), EC 4.1.1.37
   UroporphyrinogenI + 4 H+ => CoproporphyrinogenI + 4 CO2  (cytosol)
   Genes: csci:HDCHBGLK_01351

36. precorrin-6Y:NADP+ oxidoreductase (rxn03492_c), EC 1.3.1.54
   NADP + Precorrin 6B <=> Precorrin 6A + NADPH + H+  (cytosol)
   Genes: lua:D4A81_06220

37. CobT (rxn38087_c), EC 2.4.2.21
   Dimethylbenzimidazole + Nicotinate ribonucleotide <=> H+ + Niacin + alpha-Ribazole 5'-phosphate  (cytosol)
   Genes: lua:D4A81_06255

38. alpha-ribazole 5-phosphate phosphatase (rxn03150_c), EC 3.1.3.73
   alpha-Ribazole 5'-phosphate + H2O => alpha-Ribazole + Phosphate  (cytosol)
   Genes: thep:DYI95_010310

39. precorrin-8X methylmutase (rxn04052_c), EC 5.4.1.2, 5.4.99.60
   Cobalt-precorrin 8 <=> Cobyrinate + H+  (cytosol)
   Genes: lua:D4A81_06290

40. L-threonine-O-3-phosphate carboxy-lyase (rxn04385_c), EC 4.1.1.81
   L-Threonine phosphate + H+ => CO2 + (R)-1-Aminopropan-2-yl phosphate  (cytosol)
   Genes: cce:Ccel_1287

Genes: fva:FV113G1_14560, lua:D4A81_06215, lua:D4A81_01060, lua:D4A81_06210, lua:D4A81_01040, dku:Desku_2232, paut:Pdca_14000, stq:Spith_1491, fpr:FP2_02770, lua:D4A81_06205, pth:PTH_0951, fpa:FPR_29210, thep:DYI95_010310, lua:D4A81_06225, faa:HMPREF0389_01384, lua:D4A81_01265, str:Sterm_4085, rus:RBI_I01273, lgo:JCM16774_0612, lua:D4A81_01055, csci:HDCHBGLK_01351, lua:D4A81_06220, lua:D4A81_08105, lua:D4A81_06260, lua:D4A81_06265, lua:D4A81_06255, lua:D4A81_06290, lua:D4A81_03640, lua:D4A81_06270, lua:D4A81_06275, lua:D4A81_01050, cce:Ccel_1287, lua:D4A81_01035, lua:D4A81_01045, kal:KALB_1452, lua:D4A81_06250, lua:D4A81_06285